Plant hormone signal transduction - Populus euphratica (Euphrates poplar) (part 2 of 2)
KEGG pathway peu04075
Organism: Populus euphratica (Euphrates poplar) (Eukaryotes > Plants > Eudicots > Willow family)
Derived from the reference map by orthology, which does not show that the pathway is active here.

## Genes
  105109371: ATPase 8, plasma membrane-type-like [K01535; EC 7.1.2.1]
  HK2 (105142829): histidine kinase 2 isoform X1 [K14489; EC 2.7.13.3]
  105123021: histidine kinase 3-like isoform X1 [K14489; EC 2.7.13.3]
  105123728: histidine kinase 4-like [K14489; EC 2.7.13.3]
  105133705: histidine kinase 3-like [K14489; EC 2.7.13.3]
  105125658: histidine kinase 4 isoform X1 [K14489; EC 2.7.13.3]
  105139912: histidine-containing phosphotransfer protein 6 [K14490]
  105112188: histidine-containing phosphotransfer protein 1 [K14490]
  105116616: histidine-containing phosphotransfer protein 6-like [K14490]
  105124973: histidine-containing phosphotransfer protein 1-like [K14490]
  105132067: histidine-containing phosphotransfer protein 5-like [K14490]
  105136301: histidine-containing phosphotransfer protein 4-like [K14490]
  105141776: histidine-containing phosphotransfer protein 5-like [K14490]
  105142797: histidine-containing phosphotransfer protein 1-like [K14490]
  105109731: histidine-containing phosphotransfer protein 4-like isoform X1 [K14490]
  105119358: histidine-containing phosphotransfer protein 1-like isoform X1 [K14490]
  105122262: histidine-containing phosphotransfer protein 4-like [K14490]
  105115281: histidine-containing phosphotransfer protein 4-like [K14490]
  105121954: histidine-containing phosphotransfer protein 5-like isoform X1 [K14490]
  105125479: histidine-containing phosphotransfer protein 1-like [K14490]
  105117543: histidine-containing phosphotransfer protein 1-like isoform X1 [K14490]
  105140916: histidine-containing phosphotransfer protein 1-like [K14490]
  105108060: two-component response regulator ARR2-like isoform X1 [K14491]
  105141020: two-component response regulator ARR2-like isoform X1 [K14491]
  105123748: two-component response regulator ARR1-like [K14491]
  105121147: two-component response regulator ARR12 isoform X1 [K14491]
  105131941: two-component response regulator ARR12-like [K14491]
  105125494: two-component response regulator ARR1-like [K14491]
  105134083: two-component response regulator ARR12-like isoform X1 [K14491]
  105137553: two-component response regulator ARR1 [K14491]
  105138041: two-component response regulator ARR11 [K14491]
  RR12 (105136096): two-component response regulator ARR12-like [K14491]
  105127787: two-component response regulator ARR17-like [K14492]
  105123235: two-component response regulator ARR17-like isoform X1 [K14492]
  RR5 (105128606): two-component response regulator ARR5-like isoform X1 [K14492]
  105132395: two-component response regulator ARR5-like [K14492]
  105127608: two-component response regulator ARR8-like [K14492]
  105112762: two-component response regulator ARR5-like [K14492]
  105108680: two-component response regulator ARR17 [K14492]
  105108010: two-component response regulator ARR8 [K14492]
  105114616: two-component response regulator ARR17-like [K14492]
  105108097: two-component response regulator ARR8-like [K14492]
  105122798: two-component response regulator ARR8-like [K14492]
  105124971: gibberellin receptor GID1C [K14493; EC 3.-.-.-]
  105132064: gibberellin receptor GID1B-like [K14493; EC 3.-.-.-]
  105142795: gibberellin receptor GID1C-like [K14493; EC 3.-.-.-]
  105114586: gibberellin receptor GID1B-like isoform X1 [K14493; EC 3.-.-.-]
  105120593: F-box protein GID2-like [K14495]
  105129018: F-box protein GID2 [K14495]
  105119498: DELLA protein GAIP-B-like [K14494]
  105109700: DELLA protein GAI [K14494]
  105139055: DELLA protein GAIP-B-like [K14494]
  105125113: DELLA protein GAIP-B-like [K14494]
  105123471: DELLA protein GAI-like [K14494]
  105135447: DELLA protein GAIP [K14494]
  105139054: uncharacterized protein LOC105139054 [K14494]
  105135723: transcription factor PIF3-like isoform X1 [K12126]
  105136420: transcription factor PIF3-like [K12126]
  105125228: transcription factor PIF3-like [K12126]
  105120049: transcription factor PIF3-like isoform X1 [K12126]
  PIF4 (105126881): transcription factor PIF4 [K16189]
  105131457: transcription factor PIF4-like isoform X1 [K16189]
  105118976: abscisic acid receptor PYL4-like [K14496]
  105122210: abscisic acid receptor PYL2-like [K14496]
  105109003: abscisic acid receptor PYL8-like [K14496]
  105121574: abscisic acid receptor PYR1-like [K14496]
  105121906: abscisic acid receptor PYL4-like [K14496]
  105133533: abscisic acid receptor PYL4-like [K14496]
  105135010: abscisic acid receptor PYL9-like [K14496]
  105110129: abscisic acid receptor PYL4-like [K14496]
  105127343: abscisic acid receptor PYL8-like [K14496]
  105124778: abscisic acid receptor PYL9-like [K14496]
  PYL4 (105141328): abscisic acid receptor PYL4 [K14496]
  105111769: abscisic acid receptor PYL8-like isoform X1 [K14496]
  105124269: abscisic acid receptor PYL8-like [K14496]
  105128286: abscisic acid receptor PYR1 [K14496]
  105108544: serine/threonine-protein kinase SRK2E-like isoform X1 [K14498; EC 2.7.11.1]
  105130315: serine/threonine-protein kinase SAPK2-like [K14498; EC 2.7.11.1]
  105107554: serine/threonine-protein kinase SRK2E [K14498; EC 2.7.11.1]
  105114427: serine/threonine-protein kinase SRK2I-like [K14498; EC 2.7.11.1]
  105114520: serine/threonine-protein kinase SRK2H-like [K14498; EC 2.7.11.1]
  105114521: serine/threonine-protein kinase SRK2A-like [K14498; EC 2.7.11.1]
  105128363: serine/threonine-protein kinase SRK2A isoform X1 [K14498; EC 2.7.11.1]
  105109868: serine/threonine-protein kinase SAPK2-like isoform X1 [K14498; EC 2.7.11.1]
  SNRK2-8 (105120286): serine/threonine-protein kinase SAPK2 isoform X1 [K14498; EC 2.7.11.1]
  105124488: serine/threonine-protein kinase SAPK2-like isoform X1 [K14498; EC 2.7.11.1]
  105108598: serine/threonine-protein kinase SRK2A [K14498; EC 2.7.11.1]
  105118741: serine/threonine-protein kinase SRK2A-like [K14498; EC 2.7.11.1]
  105138479: G-box-binding factor 4-like [K14432]
  105118264: ABSCISIC ACID-INSENSITIVE 5-like protein 5 [K14432]
  105127922: ABSCISIC ACID-INSENSITIVE 5-like protein 2 [K14432]
  105136868: ABSCISIC ACID-INSENSITIVE 5-like protein 2 [K14432]
  105141088: ABSCISIC ACID-INSENSITIVE 5-like protein 2 [K14432]
  105141089: ABSCISIC ACID-INSENSITIVE 5-like protein 2 [K14432]
  105110484: ABSCISIC ACID-INSENSITIVE 5-like protein 2 isoform X1 [K14432]
  DPBF2 (105108340): ABSCISIC ACID-INSENSITIVE 5-like protein 1 isoform X1 [K14432]
  105120620: bZIP transcription factor TRAB1-like [K14432]
  105119086: ABSCISIC ACID-INSENSITIVE 5-like protein 2 [K14432]
  105129464: ABSCISIC ACID-INSENSITIVE 5-like protein 5 [K14432]
  105131632: ABSCISIC ACID-INSENSITIVE 5-like protein 2 [K14432]
  105137304: ABSCISIC ACID-INSENSITIVE 5-like protein 2 [K14432]
  105139482: G-box-binding factor 4-like [K14432]
  105108090: ABSCISIC ACID-INSENSITIVE 5-like protein 7 [K14432]
  105112095: bZIP transcription factor TRAB1-like [K14432]
  105112147: ABSCISIC ACID-INSENSITIVE 5-like protein 2 [K14432]
  ABI5 (105122483): protein ABSCISIC ACID-INSENSITIVE 5 [K14432]
  FD (105138681): protein FD [K14432]
  105109898: protein FD-like isoform X1 [K14432]
  105132929: protein FD-like [K14432]
  105139911: ethylene receptor isoform X1 [K14509; EC 2.7.13.-]
  105129953: ethylene receptor 2 [K14509; EC 2.7.13.-]
  105113341: ethylene response sensor 1 [K14509; EC 2.7.13.-]
  105109801: protein EIN4-like [K14509; EC 2.7.13.-]
  105114886: ethylene receptor [K14509; EC 2.7.13.-]
  EIN4 (105135380): protein EIN4 [K14509; EC 2.7.13.-]
  105129470: ethylene receptor 2-like isoform X1 [K14509; EC 2.7.13.-]
  105125493: serine/threonine-protein kinase CTR1-like isoform X1 [K14510; EC 2.7.11.1]
  105131500: serine/threonine-protein kinase CTR1-like isoform X1 [K14510; EC 2.7.11.1]
  CTR1 (105121791): serine/threonine-protein kinase CTR1 isoform X1 [K14510; EC 2.7.11.1]
  105115312: ethylene-insensitive protein 2-like [K14513]
  105142554: ethylene-insensitive protein 2-like [K14513]
  105134950: ETHYLENE INSENSITIVE 3-like 3 protein [K14514]
  105138952: protein ETHYLENE INSENSITIVE 3 [K14514]
  105141083: ETHYLENE INSENSITIVE 3-like 1 protein [K14514]
  105117137: ETHYLENE INSENSITIVE 3-like 1 protein [K14514]
  105126177: ETHYLENE INSENSITIVE 3-like 3 protein [K14514]
  105131627: ETHYLENE INSENSITIVE 3-like 1 protein [K14514]
  105112483: protein ETHYLENE INSENSITIVE 3-like [K14514]
  105122613: EIN3-binding F-box protein 1-like [K14515]
  105119763: EIN3-binding F-box protein 1-like [K14515]
  105121003: EIN3-binding F-box protein 1-like [K14515]
  EBF1 (105134020): EIN3-binding F-box protein 1-like [K14515]
  105136158: EIN3-binding F-box protein 1-like [K14515]
  105126733: ethylene-responsive transcription factor 1B-like [K14516]
  105126734: ethylene-responsive transcription factor 1B-like [K14516]
  105129934: ethylene-responsive transcription factor 1B-like [K14516]
  105133847: ethylene-responsive transcription factor 1B-like [K14516]
  105128707: ethylene-responsive transcription factor 1B-like [K14516]
  105128708: ethylene-responsive transcription factor 1B-like [K14516]
  105135370: ethylene-responsive transcription factor 1B-like [K14516]
  105129450: ethylene-responsive transcription factor 1B-like [K14516]
  105117721: BRASSINOSTEROID INSENSITIVE 1-associated receptor kinase 1-like [K13416; EC 2.7.10.1, 2.7.11.1]
  105111343: BRASSINOSTEROID INSENSITIVE 1-associated receptor kinase 1-like isoform X1 [K13416; EC 2.7.10.1, 2.7.11.1]
  105126408: systemin receptor SR160 [K13415; EC 2.7.10.1, 2.7.11.1]
  105123891: systemin receptor SR160-like [K13415; EC 2.7.10.1, 2.7.11.1]
  105129673: BRI1 kinase inhibitor 1-like [K14499]
  105120634: BRI1 kinase inhibitor 1-like [K14499]
  105140945: probable serine/threonine-protein kinase At4g35230 isoform X1 [K14500; EC 2.7.11.1]
  105115230: probable serine/threonine-protein kinase At4g35230 [K14500; EC 2.7.11.1]
  105124387: probable serine/threonine-protein kinase At5g41260 isoform X1 [K14500; EC 2.7.11.1]
  105132870: probable serine/threonine-protein kinase At4g35230 [K14500; EC 2.7.11.1]
  105129049: probable serine/threonine-protein kinase At5g41260 [K14500; EC 2.7.11.1]
  105128311: probable serine/threonine-protein kinase At4g35230 [K14500; EC 2.7.11.1]
  105140177: probable serine/threonine-protein kinase At4g35230 isoform X1 [K14500; EC 2.7.11.1]
  105137264: probable serine/threonine-protein kinase At4g35230 isoform X1 [K14500; EC 2.7.11.1]
  105124879: probable serine/threonine-protein kinase At5g41260 isoform X1 [K14500; EC 2.7.11.1]
  105133694: probable serine/threonine-protein kinase At5g41260 [K14500; EC 2.7.11.1]
  105107512: shaggy-related protein kinase eta [K14502; EC 2.7.11.1]
  105135981: shaggy-related protein kinase eta-like [K14502; EC 2.7.11.1]
  105130604: protein BRASSINAZOLE-RESISTANT 1 [K14503]
  105126530: LOW QUALITY PROTEIN: BES1/BZR1 homolog protein 2 [K14503]
  105107647: BES1/BZR1 homolog protein 2-like [K14503]
  105120689: protein BRASSINAZOLE-RESISTANT 1-like [K14503]
  105113201: probable xyloglucan endotransglucosylase/hydrolase protein 23 [K14504; EC 2.4.1.207]
  105121294: probable xyloglucan endotransglucosylase/hydrolase protein 23 [K14504; EC 2.4.1.207]
  105125190: probable xyloglucan endotransglucosylase/hydrolase protein 23 [K14504; EC 2.4.1.207]
  105139307: probable xyloglucan endotransglucosylase/hydrolase protein 23 isoform X1 [K14504; EC 2.4.1.207]
  105139308: probable xyloglucan endotransglucosylase/hydrolase protein 23 [K14504; EC 2.4.1.207]
  105121293: probable xyloglucan endotransglucosylase/hydrolase protein 23 [K14504; EC 2.4.1.207]
  105122585: probable xyloglucan endotransglucosylase/hydrolase protein 23 [K14504; EC 2.4.1.207]
  105114061: cyclin-D3-3-like [K14505]
  105111985: cyclin-D3-3-like [K14505]
  105120598: cyclin-D3-1-like [K14505]
  105129072: cyclin-D3-3-like [K14505]
  105108400: cyclin-D3-1-like [K14505]
  105107800: cyclin-D3-1-like [K14505]
  105134892: probable indole-3-acetic acid-amido synthetase GH3.5 [K14506; EC 6.3.2.52]
  105124788: probable indole-3-acetic acid-amido synthetase GH3.5 [K14506; EC 6.3.2.52]
  105136722: coronatine-insensitive protein 1-like [K13463]
  COI1 (105133629): coronatine-insensitive protein 1 [K13463]
  105109733: protein TIFY 3B-like [K13464]
  JAZ1 (105136349): protein TIFY 10A [K13464]
  105123076: protein TIFY 9-like [K13464]
  105135819: protein TIFY 6B-like isoform X1 [K13464]
  105133980: protein TIFY 10A [K13464]
  105142583: protein TIFY 10A-like [K13464]
  105122081: protein TIFY 3B-like isoform X1 [K13464]
  105122084: protein TIFY 3B-like isoform X1 [K13464]
  105125264: protein TIFY 6B-like isoform X1 [K13464]
  105123775: protein TIFY 6B-like [K13464]
  105133322: protein TIFY 6B isoform X1 [K13464]
  105133749: protein TIFY 9-like [K13464]
  105121571: transcription factor MYC2-like [K13422]
  105124709: transcription factor MYC2-like [K13422]
  105128283: transcription factor MYC2-like [K13422]
  105135702: transcription factor MYC2 isoform X1 [K13422]
  105131725: regulatory protein NPR5-like isoform X1 [K14508]
  105119663: regulatory protein NPR5-like [K14508]
  105136644: regulatory protein NPR3-like isoform X1 [K14508]
  105108627: regulatory protein NPR3-like [K14508]
  105117782: regulatory protein NPR5-like [K14508]
  105126893: regulatory protein NPR3-like [K14508]
  NPR1 (105110107): regulatory protein NPR1 [K14508]
  105127627: regulatory protein NPR5 [K14508]
  105131471: regulatory protein NPR3-like [K14508]
  105112947: transcription factor TGA2 isoform X1 [K14431]
  105126458: transcription factor TGA1-like [K14431]
  105126459: transcription factor TGA1-like [K14431]
  105126461: transcription factor TGA1-like [K14431]
  105127881: transcription factor TGA7 [K14431]
  105127582: transcription factor HBP-1b(c38)-like isoform X1 [K14431]
  105107995: transcription factor HBP-1b(c38)-like isoform X1 [K14431]
  TGA9 (105108342): transcription factor TGA2-like isoform X1 [K14431]
  105112742: transcription factor TGA7-like isoform X1 [K14431]
  105122707: transcription factor TGA2-like [K14431]
  PAN (105123794): transcription factor HBP-1b(c38) [K14431]
  105108119: transcription factor TGA2-like isoform X1 [K14431]
  105122818: transcription factor TGA2-like isoform X1 [K14431]
  105123848: transcription factor TGA1-like [K14431]
  105120068: basic form of pathogenesis-related protein 1-like [K13449]
  105120070: pathogenesis-related protein 1B-like [K13449]
  105129758: basic form of pathogenesis-related protein 1-like [K13449]
  105129764: basic form of pathogenesis-related protein 1-like [K13449]
  105129766: pathogenesis-related protein 1-like [K13449]
  105129767: pathogenesis-related protein 1-like [K13449]
  105109540: pathogenesis-related leaf protein 6-like [K13449]
  105109558: pathogenesis-related protein 1-like [K13449]
  105109568: basic form of pathogenesis-related protein 1-like [K13449]
  105113391: phytosulfokines 3-like [K27627]
  105120248: phytosulfokines 4-like [K27627]
  105119680: phytosulfokines 3-like [K27627]
  105111823: putative phytosulfokines 6 [K27627]
  105120539: phytosulfokines-like [K27627]
  PSK3 (105139640): putative phytosulfokines 6 [K27627]
  105107608: phytosulfokines 3-like [K27627]
  105109315: phytosulfokines-like [K27627]
  PSK4 (105130480): phytosulfokines 3-like [K27627]
  PSKR1 (105126224): phytosulfokine receptor 1 [K27625; EC 2.7.11.1, 4.6.1.2]
  105123672: phytosulfokine receptor 1-like [K27625; EC 2.7.11.1, 4.6.1.2]
  105139161: phytosulfokine receptor 2-like [K27626; EC 2.7.11.1]
  PSKR2 (105129287): LOW QUALITY PROTEIN: phytosulfokine receptor 2 [K27626; EC 2.7.11.1]
  105108212: calmodulin [K02183]
  105137830: calmodulin-7 [K02183]
  CAM3 (105136879): calmodulin-7 [K02183]
  105113773: calmodulin [K02183]
  105109459: probable calcium-binding protein CML45 [K02183]
  105122398: calmodulin-like [K02183]
  105133297: calmodulin-like [K02183]
  105137315: calmodulin-7 [K02183]
  105115439: calmodulin-like [K02183]
  105126801: calmodulin-like [K02183]
  105131381: calmodulin-like protein 11 [K02183]
  105133457: probable calcium-binding protein CML45 [K02183]
  105126387: calcium-dependent protein kinase 8-like [K13412; EC 2.7.11.1]
  105140331: calcium-dependent protein kinase 7-like [K13412; EC 2.7.11.1]
  105124319: calcium-dependent protein kinase 3-like [K13412; EC 2.7.11.1]
  105125407: calcium-dependent protein kinase 1-like [K13412; EC 2.7.11.1]
  105138200: calcium-dependent protein kinase 20-like [K13412; EC 2.7.11.1]
  105138213: calcium-dependent protein kinase 26-like [K13412; EC 2.7.11.1]
  105108956: calcium-dependent protein kinase 11-like [K13412; EC 2.7.11.1]
  105111490: calcium-dependent protein kinase 11-like isoform X1 [K13412; EC 2.7.11.1]
  CPK13 (105111174): calcium-dependent protein kinase 13 [K13412; EC 2.7.11.1]
  105119728: calcium-dependent protein kinase 11-like [K13412; EC 2.7.11.1]
  105121930: calcium-dependent protein kinase 13-like isoform X1 [K13412; EC 2.7.11.1]
  105128637: calcium-dependent protein kinase 10-like [K13412; EC 2.7.11.1]
  105131839: calcium-dependent protein kinase 32-like [K13412; EC 2.7.11.1]
  CPK10 (105138270): calcium-dependent protein kinase 10-like [K13412; EC 2.7.11.1]
  105141082: calcium and calcium/calmodulin-dependent serine/threonine-protein kinase-like [K13412; EC 2.7.11.1]
  105142174: calcium-dependent protein kinase-like isoform X1 [K13412; EC 2.7.11.1]
  105108303: calcium-dependent protein kinase 26 [K13412; EC 2.7.11.1]
  105117138: calcium and calcium/calmodulin-dependent serine/threonine-protein kinase-like [K13412; EC 2.7.11.1]
  105119480: calcium-dependent protein kinase 32-like [K13412; EC 2.7.11.1]
  105118220: calcium-dependent protein kinase 34-like [K13412; EC 2.7.11.1]
  105131586: calcium-dependent protein kinase 1 [K13412; EC 2.7.11.1]
  CPK29 (105132916): calcium-dependent protein kinase 29 [K13412; EC 2.7.11.1]
  105138719: calcium-dependent protein kinase 28-like [K13412; EC 2.7.11.1]
  105141574: calcium-dependent protein kinase 20-like [K13412; EC 2.7.11.1]
  105141584: calcium-dependent protein kinase 26-like [K13412; EC 2.7.11.1]
  105115378: calcium-dependent protein kinase 28 isoform X1 [K13412; EC 2.7.11.1]
  CDPK6 (105127388): calcium-dependent protein kinase 3 [K13412; EC 2.7.11.1]
  105122759: calcium-dependent protein kinase 32-like [K13412; EC 2.7.11.1]
  CPK24 (105127014): calcium-dependent protein kinase 24 [K13412; EC 2.7.11.1]
  105134797: calcium-dependent protein kinase-like [K13412; EC 2.7.11.1]
  105136983: calcium-dependent protein kinase 26-like [K13412; EC 2.7.11.1]
  CDPK9 (105107447): calcium-dependent protein kinase SK5 [K13412; EC 2.7.11.1]
  105109914: calcium-dependent protein kinase 29-like isoform X1 [K13412; EC 2.7.11.1]
  105114299: calcium-dependent protein kinase 34-like [K13412; EC 2.7.11.1]
  CPK17 (105125988): calcium-dependent protein kinase 17 [K13412; EC 2.7.11.1]
  105113265: CDPK-related kinase 5-like [K13412; EC 2.7.11.1]
  105107984: CDPK-related kinase 7-like [K13412; EC 2.7.11.1]
  105108555: CDPK-related kinase 5-like [K13412; EC 2.7.11.1]
  105135673: CDPK-related kinase 3-like [K13412; EC 2.7.11.1]
  105139093: CDPK-related kinase 4-like [K13412; EC 2.7.11.1]
  105135833: CDPK-related kinase 5-like [K13412; EC 2.7.11.1]
  105124711: CDPK-related kinase 3 isoform X1 [K13412; EC 2.7.11.1]
  105112964: glutamine synthetase cytosolic isozyme 1-1 [K01915; EC 6.3.1.2]
  105108796: glutamine synthetase cytosolic isozyme 1-like [K01915; EC 6.3.1.2]
  105114242: glutamine synthetase leaf isozyme, chloroplastic-like [K01915; EC 6.3.1.2]
  105123522: glutamine synthetase cytosolic isozyme 1-like [K01915; EC 6.3.1.2]
  105135303: LOW QUALITY PROTEIN: glutamine synthetase cytosolic isozyme 2 [K01915; EC 6.3.1.2]
  105133314: glutamine synthetase cytosolic isozyme 2 [K01915; EC 6.3.1.2]
  105109256: glutamine synthetase cytosolic isozyme 1 [K01915; EC 6.3.1.2]
  105112559: glutamine synthetase leaf isozyme, chloroplastic [K01915; EC 6.3.1.2]
  105123957: glutamine synthetase cytosolic isozyme 1-1-like [K01915; EC 6.3.1.2]
  105110417: glutamine synthetase nodule isozyme [K01915; EC 6.3.1.2]
  105121261: probable cyclic nucleotide-gated ion channel 17 [K27629]
  105127090: LOW QUALITY PROTEIN: probable indole-3-pyruvate monooxygenase YUCCA4 [K11816; EC 1.14.13.168]
  105127125: indole-3-pyruvate monooxygenase YUCCA6-like isoform X1 [K11816; EC 1.14.13.168]
  105107570: probable indole-3-pyruvate monooxygenase YUCCA10 [K11816; EC 1.14.13.168]
  105137447: probable indole-3-pyruvate monooxygenase YUCCA3 [K11816; EC 1.14.13.168]
  105126549: indole-3-pyruvate monooxygenase YUCCA6-like [K11816; EC 1.14.13.168]
  105122321: indole-3-pyruvate monooxygenase YUCCA6-like [K11816; EC 1.14.13.168]
  YUC1 (105122364): probable indole-3-pyruvate monooxygenase YUCCA4 [K11816; EC 1.14.13.168]
  105129380: probable indole-3-pyruvate monooxygenase YUCCA7 [K11816; EC 1.14.13.168]
  105136462: probable indole-3-pyruvate monooxygenase YUCCA11 [K11816; EC 1.14.13.168]
  105115721: probable indole-3-pyruvate monooxygenase YUCCA10 [K11816; EC 1.14.13.168]
  105138751: probable indole-3-pyruvate monooxygenase YUCCA11 [K11816; EC 1.14.13.168]
  105117320: indole-3-pyruvate monooxygenase YUCCA6-like [K11816; EC 1.14.13.168]
  105125666: probable indole-3-pyruvate monooxygenase YUCCA8 [K11816; EC 1.14.13.168]
  105138332: U-box domain-containing protein 13-like [K27628; EC 2.3.2.27]
  105107882: U-box domain-containing protein 13-like [K27628; EC 2.3.2.27]
